Lipoprotein biosynthesis (signal peptide cleavage) in Caldichromatium japonicum

Class: Protein modification. Proteins placed by automatic annotation (unreviewed entries).

Other members. Genes: lspA (GWK36_03745, A0A6G7VBM1)
